AMP biosynthesis via de novo pathway in Pneumocystis murina B123

Class: Purine metabolism. Proteins placed by automatic annotation (unreviewed entries).

Sub-pathway: AMP from IMP
Step 1 of 2: adenylosuccinate synthase (EC 6.3.4.4). Genes: PNEG_01416 (M7P8D7)
  IMP + L-aspartate + GTP = N(6)-(1,2-dicarboxyethyl)-AMP + GDP + phosphate + 2 H(+) [RHEA:15753]
Step 2 of 2: adenylosuccinate lyase (EC 4.3.2.2). Genes: PNEG_03390 (M7NM56)
  N(6)-(1,2-dicarboxyethyl)-AMP = fumarate + AMP [RHEA:16853]
  (2S)-2-[5-amino-1-(5-phospho-beta-D-ribosyl)imidazole-4-carboxamido]succinate = 5-amino-1-(5-phospho-beta-D-ribosyl)imidazole-4-carboxamide + fumarate [RHEA:23920]
